Organism: Zea mays
Source: MapMan bin assignment (MapMan store resource 537)

Genes assigned to this bin (1):
- LOC100275685 (uncharacterized LOC100275685)

MapMan bin: Solute transport > channels > chloride anion channel (VCCN)
Identifier: 24.3.8
Parent bin: Solute transport > channels
